One subsystem of EMBL GEMs Micromonospora pallida DSM 43817, a genome-scale metabolic model of Micromonospora pallida DSM 43817: 4 reactions and 7 genes.
The model file names no subsystems; reactions are grouped by the subsystem or pathway that their identifiers have in BiGG, VMH, KEGG or MetaCyc, so a group may be only a fragment of its pathway.

reaction | equation | compartment | EC | gene rule | PMID
Hydroxyacylglutathione hydrolase | H2O + (R)-S-Lactoylglutathione -> Reduced glutathione + H+ + D-Lactate | cytosol | 3.1.2.6 | WP_091641236.1 or WP_091654151.1 | -
Lacaldehyde reductase (R-propane-1,2-diol forming) | H+ + D-Lactaldehyde + NADH <-> (R)-Propane-1,2-diol + NAD+ | cytosol | 1.1.1.77 | - | -
Methylglyoxal synthase | Dihydroxyacetone phosphate -> Methylglyoxal + Phosphate | cytosol | 4.2.3.3 | WP_091640896.1 (can also be spontaneous) | -
Aldose reductase (methylglyoxal) | H+ + Methylglyoxal + NADPH -> Acetol + NADP+ | cytosol | 1.1.1.- | WP_091638679.1 or WP_091646613.1 or WP_091646640.1 or WP_091650298.1 | -

Genes: WP_091638679.1, WP_091646613.1, WP_091646640.1, WP_091650298.1, WP_091641236.1, WP_091654151.1, WP_091640896.1

Subsystem: Methylglyoxal Metabolism